Pathway: Carbon fixation in photosynthetic organisms - Terrisporobacter vanillatitrophus
KEGG pathway tvt00710
Organism: Terrisporobacter vanillatitrophus (Prokaryotes > Bacteria > Clostridia > Terrisporobacter)
Derived from the reference map by orthology, which does not show that the pathway is active here.
Only part of this genome's gene assignments is listed here.
Class: Metabolism > Energy metabolism

## Reductive pentose phosphate cycle (Calvin cycle) (module M00165, partly present)
1) CO2 + D-Ribulose 1,5-bisphosphate => 3-Phospho-D-glycerate. Reaction R00024.
2) 3-Phospho-D-glycerate => 3-Phospho-D-glyceroyl phosphate. ATP + 3-Phospho-D-glycerate <=> ADP + 3-Phospho-D-glyceroyl phosphate (R01512, EC 2.7.2.3). Catalysed by phosphoglycerate kinase: pgk (TVTCOM_04630).
3) 3-Phospho-D-glyceroyl phosphate => D-Glyceraldehyde 3-phosphate. D-Glyceraldehyde 3-phosphate + Orthophosphate + NAD+ <=> 3-Phospho-D-glyceroyl phosphate + NADH + H+ (R01061, EC 1.2.1.12). Catalysed by glyceraldehyde 3-phosphate dehydrogenase (phosphorylating): gap_1 (TVTCOM_04620).
4) D-Glyceraldehyde 3-phosphate <=> Glycerone phosphate (R01015, EC 5.3.1.1). Catalysed by triosephosphate isomerase (TIM): tpiA (TVTCOM_04640).
5) D-Glyceraldehyde 3-phosphate + Glycerone phosphate => D-Fructose 1,6-bisphosphate. D-Fructose 1,6-bisphosphate <=> Glycerone phosphate + D-Glyceraldehyde 3-phosphate (R01068, EC 4.1.2.13). Catalysed by fructose-bisphosphate aldolase, class II: ydjI (TVTCOM_06370), fba (TVTCOM_36850).
6) D-Fructose 1,6-bisphosphate => D-Fructose 6-phosphate. D-Fructose 1,6-bisphosphate + H2O <=> D-Fructose 6-phosphate + Orthophosphate (R00762, EC 3.1.3.11). Catalysed by fructose-1,6-bisphosphatase II: glpX (TVTCOM_02270); fructose-1,6-bisphosphatase III: fbp (TVTCOM_10970).
7) D-Fructose 6-phosphate + D-Glyceraldehyde 3-phosphate <=> D-Erythrose 4-phosphate + D-Xylulose 5-phosphate (R01067, EC 2.2.1.1). Catalysed by transketolase: aptA_1 (TVTCOM_02520), aptB_1 (TVTCOM_02530), aptB_2 (TVTCOM_38770), aptA_2 (TVTCOM_38780).
8) D-Erythrose 4-phosphate + Glycerone phosphate => Sedoheptulose 1,7-bisphosphate. Sedoheptulose 1,7-bisphosphate <=> Glycerone phosphate + D-Erythrose 4-phosphate (R01829, EC 4.1.2.13). Catalysed by fructose-bisphosphate aldolase, class II: ydjI, fba.
9) From the product of step 7: D-Erythrose 4-phosphate + D-Fructose 6-phosphate => Sedoheptulose 7-phosphate + D-Glyceraldehyde 3-phosphate. Sedoheptulose 7-phosphate + D-Glyceraldehyde 3-phosphate <=> D-Erythrose 4-phosphate + D-Fructose 6-phosphate (R08575, EC 2.2.1.2). Catalysed by transaldolase: tal_1 (TVTCOM_13940), tal_2 (TVTCOM_26280), tal_3 (TVTCOM_38760).
10) From the product of step 8: Sedoheptulose 1,7-bisphosphate => Sedoheptulose 7-phosphate. Reaction R01845.
11) Sedoheptulose 7-phosphate + D-Glyceraldehyde 3-phosphate <=> D-Ribose 5-phosphate + D-Xylulose 5-phosphate (R01641, EC 2.2.1.1). Catalysed by transketolase: aptA_1, aptB_1, aptB_2, aptA_2.
12) D-Ribose 5-phosphate <=> D-Ribulose 5-phosphate (R01056, EC 5.3.1.6). Catalysed by ribose 5-phosphate isomerase B: ywlF (TVTCOM_02360).
13) From the product of step 11: D-Xylulose 5-phosphate => D-Ribulose 5-phosphate. D-Ribulose 5-phosphate <=> D-Xylulose 5-phosphate (R01529, EC 5.1.3.1). Catalysed by ribulose-phosphate 3-epimerase: rpe (TVTCOM_29020).
14) D-Ribulose 5-phosphate => D-Ribulose 1,5-bisphosphate. Reaction R01523.

## Further reactions
* Pyruvate => Phosphoenolpyruvate. ATP + Pyruvate + Orthophosphate <=> AMP + Phosphoenolpyruvate + Diphosphate (R00206, EC 2.7.9.1). Catalysed by pyruvate, orthophosphate dikinase: ppdK (TVTCOM_31310).
